Organism: Cenchrus purpureus
Source: MapMan bin assignment (PLAZA 5.0)

Genes assigned to this bin (4):
GWHGAORA029595, GWHGAORA029596, GWHGAORA056927, GWHGAORA056928

MapMan bin: RNA biosynthesis > RNA polymerase III-dependent transcription > TFIIIe transcription factor complex > component RPC34
Identifier: 15.4.5.2
Parent bin: RNA biosynthesis > RNA polymerase III-dependent transcription > TFIIIe transcription factor complex
